Fatty acid biosynthesis in Halomonas alimentaria

Class: Lipid metabolism. Proteins placed by automatic annotation (unreviewed entries).

Member: enoyl-[acyl-carrier-protein] reductase (NADH) (EC 1.3.1.9); trans-2-enoyl-CoA reductase (NAD(+)) (EC 1.3.1.44). Genes: fabV (GRB96_03685, A0A7X4W347)
  a 2,3-saturated acyl-[ACP] + NAD(+) = a (2E)-enoyl-[ACP] + NADH + H(+) [RHEA:10240]
  a 2,3-saturated acyl-CoA + NAD(+) = a (2E)-enoyl-CoA + NADH + H(+) [RHEA:18177]
Member: 3-hydroxyacyl-[acyl-carrier-protein] dehydratase (EC 4.2.1.59); trans-2-decenoyl-[acyl-carrier-protein] isomerase (EC 5.3.3.14). Genes: fabA (GRB96_01955, A0A7X4W2H3)
  a (3R)-hydroxyacyl-[ACP] = a (2E)-enoyl-[ACP] + H2O [RHEA:13097]
  (3R)-hydroxydecanoyl-[ACP] = (2E)-decenoyl-[ACP] + H2O [RHEA:41860]
  (2E)-decenoyl-[ACP] = (3Z)-decenoyl-[ACP] [RHEA:23568]
Member: 3-oxoacyl-[acyl-carrier-protein] reductase (EC 1.1.1.100). Genes: fabG (GRB96_02880, A0A7X4W3A1)
  a (3R)-hydroxyacyl-[ACP] + NADP(+) = a 3-oxoacyl-[ACP] + NADPH + H(+) [RHEA:17397]
Member: beta-ketoacyl-[acyl-carrier-protein] synthase I (EC 2.3.1.41). Genes: fabB (GRB96_01950, A0A7X5APK8)
  a fatty acyl-[ACP] + malonyl-[ACP] + H(+) = a 3-oxoacyl-[ACP] + holo-[ACP] + CO2 [RHEA:22836]
  (3Z)-decenoyl-[ACP] + malonyl-[ACP] + H(+) = 3-oxo-(5Z)-dodecenoyl-[ACP] + holo-[ACP] + CO2 [RHEA:54940]
Member: beta-ketoacyl-[acyl-carrier-protein] synthase I (EC 2.3.1.41); beta-ketoacyl-[acyl-carrier-protein] synthase II (EC 2.3.1.179). Genes: fabF (GRB96_02890, A0A7X4W2U3)
  a fatty acyl-[ACP] + malonyl-[ACP] + H(+) = a 3-oxoacyl-[ACP] + holo-[ACP] + CO2 [RHEA:22836]
  (9Z)-hexadecenoyl-[ACP] + malonyl-[ACP] + H(+) = 3-oxo-(11Z)-octadecenoyl-[ACP] + holo-[ACP] + CO2 [RHEA:55040]
Other members. Genes: acpP (GRB96_02885, A0A7X4W2Y4), GRB96_14330 (A0A7X5AQK9)
